Monobactam biosynthesis - Paenibacillus beijingensis
KEGG pathway pbj00261
Organism: Paenibacillus beijingensis (Prokaryotes > Bacteria > Bacilli > Paenibacillus)
Projected from a reference pathway through KEGG orthologs, so not all of it need apply to this organism.
Class: Metabolism > Biosynthesis of other secondary metabolites

[Reactions]
* L-Aspartate => 4-Phospho-L-aspartate. ATP + L-Aspartate <=> ADP + 4-Phospho-L-aspartate (R00480, EC 2.7.2.4). Catalysed by aspartate kinase: VN24_21145, VN24_25325.
* Sulfate => Adenylyl sulfate. ATP + Sulfate <=> Diphosphate + Adenylyl sulfate (R00529, EC 2.7.7.4). Catalysed by sulfate adenylyltransferase: sat (VN24_12815).
* Pyruvate + L-Aspartate 4-semialdehyde => (2S,4S)-4-Hydroxy-2,3,4,5-tetrahydrodipicolinate. L-Aspartate 4-semialdehyde + Pyruvate <=> (2S,4S)-4-Hydroxy-2,3,4,5-tetrahydrodipicolinate + H2O (R10147, EC 4.3.3.7). Catalysed by 4-hydroxy-tetrahydrodipicolinate synthase: VN24_09550, VN24_21150.
* (2S,4S)-4-Hydroxy-2,3,4,5-tetrahydrodipicolinate => 2,3,4,5-Tetrahydrodipicolinate. 2,3,4,5-Tetrahydrodipicolinate + NAD+ + H2O <=> (2S,4S)-4-Hydroxy-2,3,4,5-tetrahydrodipicolinate + NADH + H+ (R04198, EC 1.17.1.8). Catalysed by 4-hydroxy-tetrahydrodipicolinate reductase: VN24_24585.
* (2S,4S)-4-Hydroxy-2,3,4,5-tetrahydrodipicolinate => 2,3,4,5-Tetrahydrodipicolinate. 2,3,4,5-Tetrahydrodipicolinate + NADP+ + H2O <=> (2S,4S)-4-Hydroxy-2,3,4,5-tetrahydrodipicolinate + NADPH + H+ (R04199, EC 1.17.1.8). Catalysed by 4-hydroxy-tetrahydrodipicolinate reductase: VN24_24585.

[Other genes on the map]
* VN24_21140: aspartate-semialdehyde dehydrogenase [K00133; EC 1.2.1.11]
* VN24_22800: aspartate-semialdehyde dehydrogenase [K00133; EC 1.2.1.11]
